Organism: Microcella alkalica. Proteins placed by automatic annotation (unreviewed entries).

Member: glycerol-3-phosphate dehydrogenase [NAD(P)(+)] (EC 1.1.1.94); glycerol-3-phosphate dehydrogenase (NAD(+)) (EC 1.1.1.8). Genes: gpsA (FHX53_000136, A0A839E829)
  sn-glycerol 3-phosphate + NAD(+) = dihydroxyacetone phosphate + NADH + H(+) [RHEA:11092]
  sn-glycerol 3-phosphate + NADP(+) = dihydroxyacetone phosphate + NADPH + H(+) [RHEA:11096]

Pathway: glycerophospholipid metabolism (membrane lipid metabolism) in Microcella alkalica.
